ORGLA01G0245200 targets
Oryza glaberrima, PlantRegMap

Genes with the motif in their promoter (950):
EPlOGLG00000000108, EPlOGLG00000000132, EPlOGLG00000000172, EPlOGLG00000000225, EPlOGLG00000000708, EPlOGLG00000000745, EPlOGLG00000000825, EPlOGLG00000000897, EPlOGLG00000000936, EPlOGLG00000001086, EPlOGLG00000001091, EPlOGLG00000001093, EPlOGLG00000001188, EPlOGLG00000001349, EPlOGLG00000001375, EPlOGLG00000001376, EPlOGLG00000001377, EPlOGLG00000001412, EPlOGLG00000001704, EPlOGLG00000001709, EPlOGLG00000001924, EPlOGLG00000002057, EPlOGLG00000002436, EPlOGLG00000002500, EPlOGLG00000002944,
EPlOGLG00000002961, EPlOGLG00000003090, EPlOGLG00000003717, EPlOGLG00000004043, EPlOGLG00000004046, EPlOGLG00000004407, EPlOGLG00000004440, EPlOGLG00000004478, EPlOGLG00000004480, EPlOGLG00000004510, EPlOGLG00000004770, EPlOGLG00000004891, EPlOGLG00000004952, EPlOGLG00000005067, EPlOGLG00000005205, EPlOGLG00000005246, EPlOGLG00000005356, EPlOGLG00000005373, EPlOGLG00000005687, EPlOGLG00000005689, EPlOGLG00000005705, EPlOGLG00000005706, EPlOGLG00000005733, EPlOGLG00000006020, EPlOGLG00000006225,
EPlOGLG00000006382, EPlOGLG00000007080, EPlOGLG00000007127, EPlOGLG00000007128, EPlOGLG00000007142, EPlOGLG00000007232, EPlOGLG00000007290, EPlOGLG00000007453, EPlOGLG00000007477, EPlOGLG00000007485, EPlOGLG00000007583, EPlOGLG00000007606, EPlOGLG00000007620, EPlOGLG00000007624, EPlOGLG00000007724, EPlOGLG00000007891, EPlOGLG00000007922, EPlOGLG00000007970, EPlOGLG00000008100, EPlOGLG00000008482, EPlOGLG00000008502, EPlOGLG00000008603, EPlOGLG00000008720, EPlOGLG00000008728, EPlOGLG00000008746,
EPlOGLG00000008875, EPlOGLG00000008968, EPlOGLG00000008983, EPlOGLG00000009078, EPlOGLG00000009157, EPlOGLG00000009216, EPlOGLG00000009319, EPlOGLG00000009408, EPlOGLG00000009418, EPlOGLG00000009449, EPlOGLG00000009476, EPlOGLG00000009505, EPlOGLG00000009616, EPlOGLG00000009715, EPlOGLG00000009853, EPlOGLG00000009993, EPlOGLG00000010009, EPlOGLG00000010064, EPlOGLG00000010347, EPlOGLG00000010368, EPlOGLG00000010458, EPlOGLG00000010471, EPlOGLG00000010576, EPlOGLG00000010680, EPlOGLG00000010843,
EPlOGLG00000010871, EPlOGLG00000010898, EPlOGLG00000010938, EPlOGLG00000010962, EPlOGLG00000010976, EPlOGLG00000010988, EPlOGLG00000011169, EPlOGLG00000011250, EPlOGLG00000011253, EPlOGLG00000011349, EPlOGLG00000011565, EPlOGLG00000011568, EPlOGLG00000011623, EPlOGLG00000011746, EPlOGLG00000011748, EPlOGLG00000011843, EPlOGLG00000012002, EPlOGLG00000012136, EPlOGLG00000012139, EPlOGLG00000012242, EPlOGLG00000012348, EPlOGLG00000012540, EPlOGLG00000012889, EPlOGLG00000012917, EPlOGLG00000013280,
EPlOGLG00000013318, EPlOGLG00000013436, EPlOGLG00000013440, EPlOGLG00000013635, EPlOGLG00000013649, EPlOGLG00000013714, EPlOGLG00000013722, EPlOGLG00000013857, EPlOGLG00000013884, EPlOGLG00000013896, EPlOGLG00000013963, EPlOGLG00000014038, EPlOGLG00000014206, EPlOGLG00000014287, EPlOGLG00000014295, EPlOGLG00000014416, EPlOGLG00000014531, EPlOGLG00000014564, EPlOGLG00000014618, EPlOGLG00000014621, EPlOGLG00000014689, EPlOGLG00000014707, EPlOGLG00000014814, EPlOGLG00000014841, EPlOGLG00000014963,
EPlOGLG00000015034, EPlOGLG00000015126, EPlOGLG00000015163, EPlOGLG00000015202, EPlOGLG00000015534, EPlOGLG00000015649, EPlOGLG00000015835, EPlOGLG00000015902, EPlOGLG00000016035, EPlOGLG00000016165, EPlOGLG00000016321, EPlOGLG00000016441, EPlOGLG00000016448, EPlOGLG00000016495, EPlOGLG00000016496, EPlOGLG00000016809, EPlOGLG00000016902, EPlOGLG00000016929, EPlOGLG00000017032, EPlOGLG00000017070, EPlOGLG00000017161, EPlOGLG00000017218, EPlOGLG00000017255, EPlOGLG00000017421, EPlOGLG00000017850,
EPlOGLG00000017951, EPlOGLG00000018166, EPlOGLG00000018194, EPlOGLG00000018294, EPlOGLG00000018399, EPlOGLG00000018694, EPlOGLG00000018774, EPlOGLG00000018851, EPlOGLG00000018854, EPlOGLG00000019019, EPlOGLG00000019214, EPlOGLG00000019223, EPlOGLG00000019352, EPlOGLG00000019361, EPlOGLG00000019479, EPlOGLG00000019501, EPlOGLG00000019595, EPlOGLG00000019626, EPlOGLG00000019941, EPlOGLG00000020070, EPlOGLG00000020140, EPlOGLG00000020148, EPlOGLG00000020246, EPlOGLG00000020342, EPlOGLG00000020343,
EPlOGLG00000020347, EPlOGLG00000020625, EPlOGLG00000020655, EPlOGLG00000020661, EPlOGLG00000020925, EPlOGLG00000020968, EPlOGLG00000021072, EPlOGLG00000021105, EPlOGLG00000021116, EPlOGLG00000021166, EPlOGLG00000021168, EPlOGLG00000021307, EPlOGLG00000021348, EPlOGLG00000021755, EPlOGLG00000021827, EPlOGLG00000021904, EPlOGLG00000021918, EPlOGLG00000021942, EPlOGLG00000021986, EPlOGLG00000022003, EPlOGLG00000022029, EPlOGLG00000022303, EPlOGLG00000022314, EPlOGLG00000022315, EPlOGLG00000022316,
EPlOGLG00000022317, EPlOGLG00000022318, EPlOGLG00000022319, EPlOGLG00000022320, EPlOGLG00000022322, EPlOGLG00000022323, EPlOGLG00000022324, EPlOGLG00000022325, EPlOGLG00000022326, EPlOGLG00000022327, EPlOGLG00000022328, EPlOGLG00000022330, EPlOGLG00000022331, EPlOGLG00000022332, EPlOGLG00000022333, EPlOGLG00000022334, EPlOGLG00000022335, EPlOGLG00000022336, EPlOGLG00000022337, EPlOGLG00000022338, EPlOGLG00000022339, EPlOGLG00000022340, EPlOGLG00000022341, EPlOGLG00000022342, EPlOGLG00000022343,
EPlOGLG00000022344, EPlOGLG00000022345, EPlOGLG00000022346, EPlOGLG00000022347, EPlOGLG00000022349, EPlOGLG00000022350, EPlOGLG00000022351, EPlOGLG00000022352, EPlOGLG00000022353, EPlOGLG00000022354, EPlOGLG00000022355, EPlOGLG00000022356, EPlOGLG00000022358, EPlOGLG00000022393, EPlOGLG00000022747, EPlOGLG00000022762, EPlOGLG00000023060, EPlOGLG00000023203, EPlOGLG00000023315, EPlOGLG00000023406, EPlOGLG00000023454, EPlOGLG00000023590, EPlOGLG00000023699, EPlOGLG00000023716, EPlOGLG00000023907,
EPlOGLG00000023918, EPlOGLG00000023996, EPlOGLG00000023997, EPlOGLG00000024058, EPlOGLG00000024078, EPlOGLG00000024206, EPlOGLG00000024358, EPlOGLG00000024440, EPlOGLG00000024581, EPlOGLG00000024584, EPlOGLG00000024661, EPlOGLG00000024720, EPlOGLG00000024857, EPlOGLG00000024980, EPlOGLG00000025097, EPlOGLG00000025331, EPlOGLG00000025348, EPlOGLG00000025451, EPlOGLG00000025578, EPlOGLG00000025610, EPlOGLG00000025650, EPlOGLG00000025651, EPlOGLG00000025715, EPlOGLG00000025724, EPlOGLG00000026087,
EPlOGLG00000026197, EPlOGLG00000026281, EPlOGLG00000026379, EPlOGLG00000026380, EPlOGLG00000026381, EPlOGLG00000026408, EPlOGLG00000026411, EPlOGLG00000026534, EPlOGLG00000026734, EPlOGLG00000026918, EPlOGLG00000027020, EPlOGLG00000027025, EPlOGLG00000027093, EPlOGLG00000027120, EPlOGLG00000027151, EPlOGLG00000027230, EPlOGLG00000027481, EPlOGLG00000027482, EPlOGLG00000027619, EPlOGLG00000027659, EPlOGLG00000027722, EPlOGLG00000027734, EPlOGLG00000027778, EPlOGLG00000027788, EPlOGLG00000027955,
EPlOGLG00000028074, EPlOGLG00000028196, EPlOGLG00000028331, EPlOGLG00000028423, EPlOGLG00000028492, EPlOGLG00000028609, EPlOGLG00000028749, EPlOGLG00000029159, EPlOGLG00000029290, EPlOGLG00000029335, EPlOGLG00000029512, EPlOGLG00000029580, EPlOGLG00000029617, EPlOGLG00000029637, EPlOGLG00000029816, EPlOGLG00000029823, EPlOGLG00000029902, EPlOGLG00000029987, EPlOGLG00000030123, EPlOGLG00000030336, EPlOGLG00000030337, EPlOGLG00000030353, EPlOGLG00000030485, EPlOGLG00000030763, EPlOGLG00000030780,
EPlOGLG00000030828, EPlOGLG00000030831, EPlOGLG00000031014, EPlOGLG00000031101, EPlOGLG00000031145, EPlOGLG00000031147, EPlOGLG00000031171, EPlOGLG00000031355, EPlOGLG00000031399, EPlOGLG00000031501, EPlOGLG00000031555, EPlOGLG00000031935, EPlOGLG00000032119, EPlOGLG00000032189, EPlOGLG00000032190, EPlOGLG00000032386, EPlOGLG00000032686, EPlOGLG00000032713, EPlOGLG00000032743, EPlOGLG00000032910, EPlOGLG00000033140, EPlOGLG00000033458, EPlOGLG00000033470, EPlOGLG00000033716, EPlOGLG00000034245,
EPlOGLG00000034292, EPlOGLG00000034605, EPlOGLG00000034606, EPlOGLG00000034783, EPlOGLG00000034859, EPlOGLG00000034881, EPlOGLG00000034899, EPlOGLG00000034934, EPlOGLG00000034959, EPlOGLG00000035001, EPlOGLG00000035225, EPlOGLG00000035277, EPlOGLG00000035437, EPlOGLG00000035500, EPlOGLG00000035522, EPlOGLG00000035566, EPlOGLG00000035577, EPlOGLG00000035612, EPlOGLG00000035655, EPlOGLG00000035667, EPlOGLG00000036116, EPlOGLG00000036140, EPlOGLG00000036171, EPlOGLG00000036283, EPlOGLG00000036299,
EPlOGLG00000036356, EPlOGLG00000036529, EPlOGLG00000036888, EPlOGLG00000036960, EPlOGLG00000037143, EPlOGLG00000037321, EPlOGLG00000037467, EPlOGLG00000037496, EPlOGLG00000037951, EPlOGLG00000037952, EPlOGLG00000038042, EPlOGLG00000038283, EPlOGLG00000038406, EPlOGLG00000038523, EPlOGLG00000038717, EPlOGLG00000038719, EPlOGLG00000039105, EPlOGLG00000039166, EPlOGLG00000039211, EPlOGLG00000039222, EPlOGLG00000039244, EPlOGLG00000039497, EPlOGLG00000039512, EPlOGLG00000039602, EPlOGLG00000039669,
EPlOGLG00000039721, EPlOGLG00000040061, EPlOGLG00000040089, EPlOGLG00000040393, EPlOGLG00000040418, EPlOGLG00000040580, EPlOGLG00000040857, EPlOGLG00000041028, EPlOGLG00000041087, EPlOGLG00000041154, MCM7, ORGLA01G0001400, ORGLA01G0012200, ORGLA01G0021200, ORGLA01G0026900, ORGLA01G0032800, ORGLA01G0032900, ORGLA01G0049900, ORGLA01G0056200, ORGLA01G0069500, ORGLA01G0069600, ORGLA01G0075300, ORGLA01G0081400, ORGLA01G0086200, ORGLA01G0088000,
ORGLA01G0093600, ORGLA01G0103800, ORGLA01G0110600, ORGLA01G0115900, ORGLA01G0120700, ORGLA01G0120800, ORGLA01G0121700, ORGLA01G0136800, ORGLA01G0147400, ORGLA01G0152300, ORGLA01G0157500, ORGLA01G0173300, ORGLA01G0183900, ORGLA01G0184500, ORGLA01G0186300, ORGLA01G0210400, ORGLA01G0221500, ORGLA01G0224600, ORGLA01G0238700, ORGLA01G0255500, ORGLA01G0255900, ORGLA01G0260100, ORGLA01G0262200, ORGLA01G0267700, ORGLA01G0281700,
ORGLA01G0283700, ORGLA01G0290600, ORGLA01G0291600, ORGLA01G0296900, ORGLA01G0297300, ORGLA01G0301200, ORGLA01G0310000, ORGLA01G0313000, ORGLA01G0326600, ORGLA01G0330600, ORGLA01G0336800, ORGLA01G0341200, ORGLA01G0343500, ORGLA01G0345200, ORGLA01G0347400, ORGLA01G0349500, ORGLA01G0350100, ORGLA01G0350300, ORGLA01G0350400, ORGLA01G0354400, ORGLA01G0356700, ORGLA01G0371400, ORGLA01G0372000, ORGLA01G0380100, ORGLA01G0391000,
ORGLA01G0413100, ORGLA02G0002200, ORGLA02G0004400, ORGLA02G0010600, ORGLA02G0011700, ORGLA02G0012000, ORGLA02G0015900, ORGLA02G0018800, ORGLA02G0021300, ORGLA02G0025900, ORGLA02G0030300, ORGLA02G0037100, ORGLA02G0041600, ORGLA02G0048600, ORGLA02G0061300, ORGLA02G0062500, ORGLA02G0066700, ORGLA02G0067200, ORGLA02G0080700, ORGLA02G0082700, ORGLA02G0084600, ORGLA02G0086600, ORGLA02G0096100, ORGLA02G0098400, ORGLA02G0102000,
ORGLA02G0102500, ORGLA02G0104800, ORGLA02G0109900, ORGLA02G0116600, ORGLA02G0120600, ORGLA02G0132200, ORGLA02G0139500, ORGLA02G0149800, ORGLA02G0177100, ORGLA02G0177800, ORGLA02G0180100, ORGLA02G0199900, ORGLA02G0215700, ORGLA02G0220500, ORGLA02G0220600, ORGLA02G0237100, ORGLA02G0241300, ORGLA02G0247400, ORGLA02G0248600, ORGLA02G0249200, ORGLA02G0255900, ORGLA02G0259500, ORGLA02G0262400, ORGLA02G0271100, ORGLA02G0275300,
ORGLA02G0286900, ORGLA02G0287000, ORGLA02G0287900, ORGLA02G0289200, ORGLA02G0299500, ORGLA02G0307500, ORGLA02G0309000, ORGLA02G0311400, ORGLA02G0311500, ORGLA02G0316000, ORGLA02G0317500, ORGLA02G0318900, ORGLA02G0322500, ORGLA02G0324200, ORGLA02G0335100, ORGLA02G0342800, ORGLA02G0346800, ORGLA02G0346900, ORGLA02G0353300, ORGLA02G0355600, ORGLA02G0356300, ORGLA03G0002300, ORGLA03G0010000, ORGLA03G0012600, ORGLA03G0020100,
ORGLA03G0022900, ORGLA03G0029400, ORGLA03G0030400, ORGLA03G0033800, ORGLA03G0035000, ORGLA03G0044000, ORGLA03G0044800, ORGLA03G0047400, ORGLA03G0049400, ORGLA03G0049800, ORGLA03G0056700, ORGLA03G0066900, ORGLA03G0076100, ORGLA03G0077500, ORGLA03G0096500, ORGLA03G0096600, ORGLA03G0108700, ORGLA03G0119700, ORGLA03G0126900, ORGLA03G0136500, ORGLA03G0136600, ORGLA03G0145400, ORGLA03G0147700, ORGLA03G0152100, ORGLA03G0152500,
ORGLA03G0158200, ORGLA03G0174200, ORGLA03G0183700, ORGLA03G0187000, ORGLA03G0190500, ORGLA03G0227200, ORGLA03G0232600, ORGLA03G0248300, ORGLA03G0255100, ORGLA03G0260500, ORGLA03G0264100, ORGLA03G0264200, ORGLA03G0265900, ORGLA03G0285800, ORGLA03G0289400, ORGLA03G0291200, ORGLA03G0292000, ORGLA03G0300600, ORGLA03G0301500, ORGLA03G0301800, ORGLA03G0305800, ORGLA03G0307900, ORGLA03G0310800, ORGLA03G0313000, ORGLA03G0318400,
ORGLA03G0327400, ORGLA03G0332200, ORGLA03G0343400, ORGLA03G0345200, ORGLA03G0346000, ORGLA03G0347600, ORGLA03G0354300, ORGLA03G0358100, ORGLA03G0366900, ORGLA03G0377000, ORGLA03G0379100, ORGLA03G0396800, ORGLA03G0408400, ORGLA03G0408600, ORGLA03G0416000, ORGLA04G0004100, ORGLA04G0023400, ORGLA04G0045200, ORGLA04G0048900, ORGLA04G0063200, ORGLA04G0063300, ORGLA04G0072400, ORGLA04G0074800, ORGLA04G0080000, ORGLA04G0101100,
ORGLA04G0109900, ORGLA04G0114500, ORGLA04G0137400, ORGLA04G0141600, ORGLA04G0145700, ORGLA04G0153100, ORGLA04G0154300, ORGLA04G0159800, ORGLA04G0161100, ORGLA04G0169700, ORGLA04G0182600, ORGLA04G0183900, ORGLA04G0190900, ORGLA04G0195800, ORGLA04G0204300, ORGLA04G0219000, ORGLA04G0219600, ORGLA04G0229700, ORGLA04G0234600, ORGLA04G0236500, ORGLA04G0266100, ORGLA04G0266900, ORGLA04G0272600, ORGLA04G0279000, ORGLA05G0001600,
ORGLA05G0002400, ORGLA05G0008500, ORGLA05G0008600, ORGLA05G0013100, ORGLA05G0016000, ORGLA05G0027300, ORGLA05G0031700, ORGLA05G0051900, ORGLA05G0058000, ORGLA05G0060100, ORGLA05G0064800, ORGLA05G0078600, ORGLA05G0080700, ORGLA05G0084200, ORGLA05G0092300, ORGLA05G0097700, ORGLA05G0105700, ORGLA05G0113600, ORGLA05G0116200, ORGLA05G0126900, ORGLA05G0140500, ORGLA05G0144100, ORGLA05G0144300, ORGLA05G0154500, ORGLA05G0159000,
ORGLA05G0164900, ORGLA05G0167000, ORGLA05G0176400, ORGLA05G0178100, ORGLA05G0180700, ORGLA05G0183600, ORGLA05G0186100, ORGLA05G0189800, ORGLA05G0198200, ORGLA05G0206400, ORGLA05G0207300, ORGLA05G0210600, ORGLA05G0217800, ORGLA05G0220100, ORGLA05G0222100, ORGLA05G0239100, ORGLA05G0239500, ORGLA05G0240700, ORGLA06G0000400, ORGLA06G0006200, ORGLA06G0012100, ORGLA06G0019400, ORGLA06G0024500, ORGLA06G0030400, ORGLA06G0057600,
ORGLA06G0058900, ORGLA06G0076400, ORGLA06G0077600, ORGLA06G0079100, ORGLA06G0086900, ORGLA06G0090800, ORGLA06G0095300, ORGLA06G0100200, ORGLA06G0102600, ORGLA06G0103300, ORGLA06G0111400, ORGLA06G0112900, ORGLA06G0125200, ORGLA06G0136400, ORGLA06G0151600, ORGLA06G0154800, ORGLA06G0155700, ORGLA06G0158400, ORGLA06G0162100, ORGLA06G0163900, ORGLA06G0164600, ORGLA06G0165600, ORGLA06G0175600, ORGLA06G0193100, ORGLA06G0193600,
ORGLA06G0209200, ORGLA06G0209300, ORGLA06G0215800, ORGLA06G0216200, ORGLA06G0223800, ORGLA06G0232400, ORGLA06G0239400, ORGLA06G0245400, ORGLA06G0246500, ORGLA06G0260400, ORGLA06G0300900, ORGLA07G0010500, ORGLA07G0011400, ORGLA07G0018300, ORGLA07G0019200, ORGLA07G0020800, ORGLA07G0026100, ORGLA07G0027600, ORGLA07G0031900, ORGLA07G0039000, ORGLA07G0039600, ORGLA07G0042500, ORGLA07G0045700, ORGLA07G0045900, ORGLA07G0046000,
ORGLA07G0048400, ORGLA07G0052200, ORGLA07G0054200, ORGLA07G0060100, ORGLA07G0074100, ORGLA07G0078900, ORGLA07G0109400, ORGLA07G0126900, ORGLA07G0128000, ORGLA07G0132400, ORGLA07G0132500, ORGLA07G0157200, ORGLA07G0159200, ORGLA07G0168400, ORGLA07G0169200, ORGLA07G0170900, ORGLA07G0175500, ORGLA07G0179700, ORGLA07G0181000, ORGLA07G0181500, ORGLA07G0181700, ORGLA07G0183400, ORGLA07G0185400, ORGLA07G0191000, ORGLA07G0196500,
ORGLA07G0202700, ORGLA07G0214000, ORGLA07G0218600, ORGLA07G0218700, ORGLA07G0220300, ORGLA07G0267100, ORGLA08G0000100, ORGLA08G0010700, ORGLA08G0017900, ORGLA08G0022800, ORGLA08G0024000, ORGLA08G0040200, ORGLA08G0042000, ORGLA08G0047200, ORGLA08G0048900, ORGLA08G0053800, ORGLA08G0071300, ORGLA08G0074600, ORGLA08G0075300, ORGLA08G0076300, ORGLA08G0080600, ORGLA08G0086500, ORGLA08G0094500, ORGLA08G0097700, ORGLA08G0103400,
ORGLA08G0109300, ORGLA08G0111800, ORGLA08G0113800, ORGLA08G0113900, ORGLA08G0114200, ORGLA08G0116500, ORGLA08G0119100, ORGLA08G0129300, ORGLA08G0129600, ORGLA08G0130000, ORGLA08G0130100, ORGLA08G0130700, ORGLA08G0162100, ORGLA08G0163400, ORGLA08G0171400, ORGLA08G0172800, ORGLA08G0172900, ORGLA08G0178700, ORGLA08G0180900, ORGLA08G0184000, ORGLA08G0188600, ORGLA08G0189000, ORGLA08G0195400, ORGLA08G0212700, ORGLA08G0221100,
ORGLA08G0229600, ORGLA08G0233600, ORGLA09G0006100, ORGLA09G0027000, ORGLA09G0033900, ORGLA09G0037300, ORGLA09G0043100, ORGLA09G0060600, ORGLA09G0074400, ORGLA09G0087300, ORGLA09G0092500, ORGLA09G0093700, ORGLA09G0101600, ORGLA09G0108400, ORGLA09G0112400, ORGLA09G0127700, ORGLA09G0132900, ORGLA09G0134200, ORGLA09G0139500, ORGLA09G0144100, ORGLA09G0151900, ORGLA09G0155600, ORGLA09G0181300, ORGLA10G0022600, ORGLA10G0028300,
ORGLA10G0040600, ORGLA10G0066000, ORGLA10G0068600, ORGLA10G0086200, ORGLA10G0088100, ORGLA10G0110100, ORGLA10G0122500, ORGLA10G0123400, ORGLA10G0123600, ORGLA10G0124600, ORGLA10G0128800, ORGLA10G0130000, ORGLA10G0138600, ORGLA10G0140800, ORGLA10G0141200, ORGLA10G0141800, ORGLA10G0148400, ORGLA10G0150200, ORGLA10G0157500, ORGLA11G0000300, ORGLA11G0018000, ORGLA11G0034100, ORGLA11G0041500, ORGLA11G0043900, ORGLA11G0047200,
ORGLA11G0054400, ORGLA11G0062000, ORGLA11G0079600, ORGLA11G0081400, ORGLA11G0113200, ORGLA11G0116800, ORGLA11G0126600, ORGLA11G0130000, ORGLA11G0143100, ORGLA11G0152100, ORGLA11G0157700, ORGLA11G0168000, ORGLA11G0174900, ORGLA11G0175000, ORGLA11G0175100, ORGLA11G0203300, ORGLA11G0204300, ORGLA11G0221500, ORGLA12G0016200, ORGLA12G0034300, ORGLA12G0035000, ORGLA12G0035100, ORGLA12G0037900, ORGLA12G0040700, ORGLA12G0056800,
ORGLA12G0059400, ORGLA12G0063100, ORGLA12G0066300, ORGLA12G0071300, ORGLA12G0079300, ORGLA12G0084700, ORGLA12G0085500, ORGLA12G0116600, ORGLA12G0120200, ORGLA12G0120500, ORGLA12G0129600, ORGLA12G0138600, ORGLA12G0140800, ORGLA12G0141300, ORGLA12G0149600, ORGLA12G0149800, ORGLA12G0153300, ORGLA12G0156400, ORGLA12G0159500, ORGLA12G0159700, ORGLA12G0162800, ORGLA12G0172200, ORGLA12G0172600, ORGLA12G0181200, ORGLA12G0200500
